# Histidine metabolism - Ramlibacter tataouinensis
KEGG pathway rta00340
Organism: Ramlibacter tataouinensis (Prokaryotes > Bacteria > Betaproteobacteria > Ramlibacter)
Genes are placed on KEGG's reference pathway by orthology. The organism may not use every step.
Class: Metabolism > Amino acid metabolism

[Histidine biosynthesis, PRPP => histidine (module M00026, complete in this genome)]
1) 5-Phospho-alpha-D-ribose 1-diphosphate <=> 1-(5-Phospho-D-ribosyl)-ATP. 1-(5-Phospho-D-ribosyl)-ATP + Diphosphate <=> ATP + 5-Phospho-alpha-D-ribose 1-diphosphate (R01071, EC 2.4.2.17). Catalysed by ATP phosphoribosyltransferase: hisG (Rta_08220); ATP phosphoribosyltransferase regulatory subunit: hisZ (Rta_19040).
2) 1-(5-Phospho-D-ribosyl)-ATP => Phosphoribosyl-AMP. 1-(5-Phospho-D-ribosyl)-ATP + H2O <=> Phosphoribosyl-AMP + Diphosphate (R04035, EC 3.6.1.31). Catalysed by phosphoribosyl-ATP pyrophosphohydrolase: hisF (Rta_08310).
3) Phosphoribosyl-AMP => 5-(5-Phospho-D-ribosylaminoformimino)-1-(5-phosphoribosyl)-imidazole-4-carboxamide. Phosphoribosyl-AMP + H2O <=> 5-(5-Phospho-D-ribosylaminoformimino)-1-(5-phosphoribosyl)-imidazole-4-carboxamide (R04037, EC 3.5.4.19). Catalysed by phosphoribosyl-AMP cyclohydrolase: hisI (Rta_08300).
4) 5-(5-Phospho-D-ribosylaminoformimino)-1-(5-phosphoribosyl)-imidazole-4-carboxamide <=> N-(5'-Phospho-D-1'-ribulosylformimino)-5-amino-1-(5''-phospho-D-ribosyl)-4-imidazolecarboxamide (R04640, EC 5.3.1.16). Catalysed by phosphoribosylformimino-5-aminoimidazole carboxamide ribotide isomerase: hisA (Rta_08270).
5) N-(5'-Phospho-D-1'-ribulosylformimino)-5-amino-1-(5''-phospho-D-ribosyl)-4-imidazolecarboxamide => D-erythro-1-(Imidazol-4-yl)glycerol 3-phosphate. N-(5'-Phospho-D-1'-ribulosylformimino)-5-amino-1-(5''-phospho-D-ribosyl)-4-imidazolecarboxamide + L-Glutamine <=> D-erythro-1-(Imidazol-4-yl)glycerol 3-phosphate + 1-(5'-Phosphoribosyl)-5-amino-4-imidazolecarboxamide + L-Glutamate (R04558, EC 4.3.2.10). Catalysed by imidazole glycerol-phosphate synthase subunit HisF: hisF (Rta_08290); imidazole glycerol-phosphate synthase subunit HisH: hisH (Rta_08260).
6) D-erythro-1-(Imidazol-4-yl)glycerol 3-phosphate => 3-(Imidazol-4-yl)-2-oxopropyl phosphate. D-erythro-1-(Imidazol-4-yl)glycerol 3-phosphate <=> 3-(Imidazol-4-yl)-2-oxopropyl phosphate + H2O (R03457, EC 4.2.1.19). Catalysed by imidazoleglycerol-phosphate dehydratase: hisB (Rta_08250).
7) 3-(Imidazol-4-yl)-2-oxopropyl phosphate <=> L-Histidinol phosphate. L-Histidinol phosphate + 2-Oxoglutarate <=> 3-(Imidazol-4-yl)-2-oxopropyl phosphate + L-Glutamate (R03243, EC 2.6.1.9). Catalysed by histidinol-phosphate aminotransferase: hisC (Rta_08240), Rta_16440.
8) L-Histidinol phosphate => L-Histidinol. L-Histidinol phosphate + H2O <=> L-Histidinol + Orthophosphate (R03013, EC 3.1.3.15). Catalysed by histidinol-phosphatase: Rta_27790.
9) L-Histidinol => L-Histidinal. L-Histidinol + NAD+ <=> L-Histidinal + NADH + H+ (R03012, EC 1.1.1.23). Catalysed by histidinol dehydrogenase: hisD (Rta_08230).
10) L-Histidinal => L-Histidine. L-Histidinal + H2O + NAD+ <=> L-Histidine + NADH + H+ (R01163, EC 1.1.1.23). Catalysed by histidinol dehydrogenase: hisD.

[Further reactions]
* L-Glutamate + L-Cysteine => gamma-L-Glutamyl-L-cysteine. ATP + L-Glutamate + L-Cysteine <=> ADP + Orthophosphate + gamma-L-Glutamyl-L-cysteine (R00894, EC 6.3.2.2). Catalysed by glutamate---cysteine ligase: Rta_02410, gshA (Rta_27580).
* L-Histidine => Hercynine. L-Histidine + 3 S-Adenosyl-L-methionine + H+ <=> Hercynine + 3 S-Adenosyl-L-homocysteine (R01169, EC 2.1.1.44). Catalysed by L-histidine Nalpha-methyltransferase: Rta_11990.
* Imidazole-4-acetaldehyde => Imidazole-4-acetate. Imidazole-4-acetaldehyde + NAD+ + H2O <=> Imidazole-4-acetate + NADH + H+ (R04065, EC 1.2.1.3). Catalysed by aldehyde dehydrogenase (NAD+): Rta_23090.

[Modules complete in this genome]
* Histidine biosynthesis, PRPP => histidine (M00026)
